Valine, leucine and isoleucine degradation - Thermospira aquatica
KEGG pathway taqu00280
Organism: Thermospira aquatica (Prokaryotes > Bacteria > Spirochaetota > Thermospira)
Genes are placed on KEGG's reference pathway by orthology. The organism may not use every step.
Only part of this genome's gene assignments is listed here.
Class: Metabolism > Amino acid metabolism

## Reactions
  L-Leucine <=> 4-Methyl-2-oxopentanoate. L-Leucine + 2-Oxoglutarate <=> 4-Methyl-2-oxopentanoate + L-Glutamate (R01090, EC 2.6.1.42). Catalysed by branched-chain amino acid aminotransferase: ilvE (KDW03_12180).
  L-Valine <=> 3-Methyl-2-oxobutanoic acid. L-Valine + 2-Oxoglutarate <=> 3-Methyl-2-oxobutanoic acid + L-Glutamate (R01214, EC 2.6.1.42). Catalysed by branched-chain amino acid aminotransferase: ilvE.
  L-Isoleucine <=> (S)-3-Methyl-2-oxopentanoic acid. L-Isoleucine + 2-Oxoglutarate <=> (S)-3-Methyl-2-oxopentanoic acid + L-Glutamate (R02199, EC 2.6.1.42). Catalysed by branched-chain amino acid aminotransferase: ilvE.
